L-valine biosynthesis in Pseudosulfitobacter pseudonitzschiae

Class: Amino-acid biosynthesis. Proteins placed by automatic annotation (unreviewed entries).

Sub-pathway: L-valine from pyruvate
Step 1 of 4: acetolactate synthase (EC 2.2.1.6). Genes: SUH3_01965 (A0A073J727), SUH3_01970 (A0A073J7J0), ilvI (SULPSESMR1_01244, A0A221JZ91), ilvH (SULPSESMR1_01243, A0A221JZ95)
  2 pyruvate + H(+) = (2S)-2-acetolactate + CO2 [RHEA:25249]
Step 2 of 4: ketol-acid reductoisomerase (NADP(+)) (EC 1.1.1.86); ketol-acid reductoisomerase [NAD(P)(+)] (EC 1.1.1.383). Genes: ilvC (SUH3_19955, A0A073J1Q7), ilvC (SULPSESMR1_00864, A0A221JY82)
  (2R)-2,3-dihydroxy-3-methylbutanoate + NADP(+) = (2S)-2-acetolactate + NADPH + H(+) [RHEA:22068]
  (2R,3R)-2,3-dihydroxy-3-methylpentanoate + NADP(+) = (S)-2-ethyl-2-hydroxy-3-oxobutanoate + NADPH + H(+) [RHEA:13493]
Step 3 of 4: dihydroxy-acid dehydratase (EC 4.2.1.9). Genes: ilvD (SUH3_10525, A0A073J668), ilvD (SULPSESMR1_03322, A0A221K514)
  (2R)-2,3-dihydroxy-3-methylbutanoate = 3-methyl-2-oxobutanoate + H2O [RHEA:24809]
  (2R,3R)-2,3-dihydroxy-3-methylpentanoate = (S)-3-methyl-2-oxopentanoate + H2O [RHEA:27694]
Step 4 of 4: branched-chain-amino-acid transaminase (EC 2.6.1.42). Genes: ilvE (SUH3_08915, A0A073J5A7)
  L-valine + 2-oxoglutarate = 3-methyl-2-oxobutanoate + L-glutamate [RHEA:24813]
  L-leucine + 2-oxoglutarate = 4-methyl-2-oxopentanoate + L-glutamate [RHEA:18321]
  L-isoleucine + 2-oxoglutarate = (S)-3-methyl-2-oxopentanoate + L-glutamate [RHEA:24801]
Step 4 of 4: branched-chain-amino-acid transaminase (EC 2.6.1.42). Genes: ilvE (SULPSESMR1_03026, A0A221K465)
  L-valine + 2-oxoglutarate = 3-methyl-2-oxobutanoate + L-glutamate [RHEA:24813]
  L-isoleucine + 2-oxoglutarate = (S)-3-methyl-2-oxopentanoate + L-glutamate [RHEA:24801]
  L-leucine + 2-oxoglutarate = 4-methyl-2-oxopentanoate + L-glutamate [RHEA:18321]
